Spipo15G0021000 targets
Spirodela polyrhiza, PlantRegMap

Method: promoter scan with the factor's binding motif, no further support

Genes with the motif in their promoter (620):
Spipo20G0012600, Spipo9G0037400, Spipo9G0002100, Spipo17G0046800, Spipo9G0019600, Spipo8G0046000, Spipo2G0022000, Spipo10G0020500, Spipo21G0023900, Spipo28G0014300, Spipo2G0103300, Spipo13G0041300, Spipo32G0012500, Spipo5G0046300, Spipo9G0051200, Spipo1G0057700, Spipo25G0002100, Spipo4G0001300, Spipo9G0007500, Spipo3G0035000, Spipo4G0040700, Spipo31G0002300, Spipo19G0021600, Spipo6G0042400, Spipo1G0110500,
Spipo22G0022200, Spipo1G0023000, Spipo3G0058400, Spipo17G0008500, Spipo9G0019100, Spipo6G0054100, Spipo19G0023400, Spipo6G0042600, Spipo23G0038600, Spipo15G0043900, Spipo7G0037000, Spipo12G0049900, Spipo17G0040200, Spipo1G0106600, Spipo20G0033200, Spipo3G0041700, Spipo9G0018600, Spipo1G0019100, Spipo9G0012300, Spipo12G0032600, Spipo4G0106700, Spipo18G0019600, Spipo0G0044000, Spipo3G0043300, Spipo29G0002000,
Spipo4G0082500, Spipo2G0060600, Spipo14G0044800, Spipo27G0000200, Spipo29G0026700, Spipo0G0162000, Spipo7G0010700, Spipo2G0005800, Spipo7G0068800, Spipo20G0031400, Spipo0G0174900, Spipo9G0069100, Spipo5G0041100, Spipo3G0110800, Spipo26G0016700, Spipo28G0010100, Spipo6G0012000, Spipo16G0011200, Spipo17G0027900, Spipo0G0181200, Spipo24G0017600, Spipo6G0067900, Spipo15G0000400, Spipo20G0021600, Spipo8G0066500,
Spipo5G0056400, Spipo2G0100400, Spipo21G0028700, Spipo4G0107400, Spipo30G0002300, Spipo26G0014100, Spipo3G0099300, Spipo14G0013900, Spipo2G0055600, Spipo31G0000200, Spipo4G0018800, Spipo1G0121100, Spipo5G0054000, Spipo1G0105400, Spipo16G0028600, Spipo19G0022000, Spipo6G0033600, Spipo16G0036800, Spipo21G0033700, Spipo18G0010400, Spipo8G0026800, Spipo32G0008200, Spipo9G0067300, Spipo14G0048200, Spipo10G0013400,
Spipo2G0010100, Spipo21G0010500, Spipo2G0013300, Spipo20G0021200, Spipo0G0029900, Spipo5G0016200, Spipo4G0093200, Spipo7G0006000, Spipo2G0121300, Spipo20G0027800, Spipo18G0023200, Spipo13G0027000, Spipo0G0129900, Spipo4G0005700, Spipo18G0004800, Spipo14G0012800, Spipo2G0038500, Spipo20G0031100, Spipo22G0038200, Spipo5G0045200, Spipo25G0006500, Spipo16G0013000, Spipo12G0039900, Spipo18G0029400, Spipo0G0163300,
Spipo9G0002200, Spipo4G0112500, Spipo13G0020200, Spipo23G0030700, Spipo5G0021100, Spipo10G0031300, Spipo10G0030900, Spipo24G0015600, Spipo17G0046700, Spipo9G0049800, Spipo17G0037600, Spipo3G0026900, Spipo4G0052200, Spipo19G0030400, Spipo29G0007100, Spipo15G0018100, Spipo19G0021700, Spipo30G0001100, Spipo4G0031800, Spipo13G0029400, Spipo28G0023000, Spipo4G0056600, Spipo28G0011300, Spipo13G0045400, Spipo16G0022300,
Spipo22G0032300, Spipo9G0003100, Spipo10G0029800, Spipo17G0041700, Spipo6G0011600, Spipo4G0074000, Spipo0G0046000, Spipo9G0062500, Spipo20G0034300, Spipo6G0025400, Spipo0G0122800, Spipo8G0034600, Spipo6G0059800, Spipo11G0043200, Spipo13G0050800, Spipo8G0009000, Spipo9G0039400, Spipo13G0015100, Spipo9G0022400, Spipo6G0069000, Spipo5G0007300, Spipo14G0047500, Spipo1G0002300, Spipo10G0050000, Spipo23G0021300,
Spipo16G0044100, Spipo2G0114700, Spipo12G0044600, Spipo13G0034300, Spipo1G0066600, Spipo0G0082700, Spipo32G0012200, Spipo26G0004100, Spipo7G0048500, Spipo12G0061900, Spipo9G0050500, Spipo1G0004500, Spipo0G0149000, Spipo2G0115400, Spipo8G0039900, Spipo14G0046500, Spipo3G0047000, Spipo16G0006100, Spipo2G0049200, Spipo10G0053600, Spipo16G0011300, Spipo0G0097200, Spipo0G0044100, Spipo21G0017100, Spipo26G0028700,
Spipo8G0067000, Spipo19G0013500, Spipo24G0015000, Spipo16G0031800, Spipo0G0092200, Spipo0G0078200, Spipo24G0030000, Spipo1G0052300, Spipo2G0029400, Spipo0G0070600, Spipo4G0097700, Spipo23G0018900, Spipo1G0037700, Spipo0G0082600, Spipo16G0000800, Spipo29G0017500, Spipo4G0037200, Spipo3G0037000, Spipo29G0007700, Spipo5G0064200, Spipo6G0019400, Spipo7G0026000, Spipo20G0011000, Spipo13G0029500, Spipo10G0031400,
Spipo5G0051000, Spipo5G0068900, Spipo13G0021400, Spipo4G0000400, Spipo21G0030900, Spipo0G0074700, Spipo20G0011900, Spipo32G0000200, Spipo1G0121600, Spipo17G0042100, Spipo23G0024500, Spipo6G0032100, Spipo0G0101500, Spipo22G0035700, Spipo24G0002200, Spipo5G0032500, Spipo19G0024400, Spipo20G0034000, Spipo8G0019900, Spipo16G0030300, Spipo28G0006300, Spipo22G0029300, Spipo4G0116200, Spipo12G0051000, Spipo5G0047500,
Spipo10G0000400, Spipo30G0007200, Spipo13G0009400, Spipo1G0124800, Spipo29G0010500, Spipo8G0043800, Spipo9G0041300, Spipo17G0041800, Spipo16G0046400, Spipo15G0001400, Spipo2G0037000, Spipo12G0063600, Spipo19G0020500, Spipo10G0049200, Spipo13G0021600, Spipo5G0029200, Spipo17G0026300, Spipo4G0107700, Spipo12G0056800, Spipo31G0008700, Spipo9G0054100, Spipo30G0006800, Spipo2G0034400, Spipo4G0093700, Spipo26G0005200,
Spipo6G0049700, Spipo0G0106100, Spipo2G0072900, Spipo29G0017800, Spipo32G0009500, Spipo17G0046200, Spipo11G0042300, Spipo22G0032400, Spipo10G0045600, Spipo1G0018700, Spipo22G0020200, Spipo10G0018200, Spipo0G0050600, Spipo4G0108800, Spipo7G0003700, Spipo2G0065500, Spipo10G0030800, Spipo14G0032700, Spipo9G0037600, Spipo18G0006200, Spipo29G0006000, Spipo4G0001200, Spipo27G0017800, Spipo10G0048100, Spipo24G0029900,
Spipo3G0073000, Spipo16G0030400, Spipo11G0007000, Spipo13G0029900, Spipo10G0009400, Spipo32G0007000, Spipo27G0018600, Spipo4G0058300, Spipo2G0044900, Spipo9G0060000, Spipo0G0085800, Spipo16G0003300, Spipo16G0046000, Spipo6G0074200, Spipo12G0024600, Spipo1G0052200, Spipo1G0039600, Spipo0G0030300, Spipo14G0029600, Spipo12G0042700, Spipo11G0008700, Spipo9G0027400, Spipo4G0041800, Spipo12G0046400, Spipo14G0021800,
Spipo13G0056300, Spipo0G0087500, Spipo0G0026100, Spipo4G0085500, Spipo0G0107600, Spipo1G0005400, Spipo30G0000500, Spipo0G0021800, Spipo29G0012600, Spipo8G0040000, Spipo2G0112100, Spipo26G0014200, Spipo22G0033800, Spipo1G0023100, Spipo19G0011500, Spipo0G0004600, Spipo9G0052400, Spipo5G0038200, Spipo7G0028600, Spipo8G0071900, Spipo23G0031100, Spipo20G0006300, Spipo4G0051700, Spipo0G0170300, Spipo5G0038800,
Spipo22G0039200, Spipo15G0028400, Spipo28G0019600, Spipo9G0041000, Spipo2G0028100, Spipo9G0010500, Spipo0G0020700, Spipo22G0021200, Spipo15G0020600, Spipo14G0014800, Spipo29G0012200, Spipo8G0049000, Spipo2G0046300, Spipo1G0094200, Spipo3G0041800, Spipo3G0112600, Spipo9G0015500, Spipo3G0005000, Spipo4G0000500, Spipo4G0109700, Spipo4G0013100, Spipo23G0030800, Spipo14G0018600, Spipo2G0100300, Spipo16G0027000,
Spipo13G0005200, Spipo21G0009000, Spipo4G0080300, Spipo0G0162200, Spipo6G0012600, Spipo5G0051300, Spipo10G0015000, Spipo0G0157200, Spipo23G0015600, Spipo16G0000100, Spipo8G0069800, Spipo0G0181400, Spipo5G0005400, Spipo1G0073200, Spipo6G0011500, Spipo3G0022900, Spipo18G0012200, Spipo0G0077600, Spipo21G0019300, Spipo15G0042800, Spipo5G0056300, Spipo31G0013300, Spipo14G0018500, Spipo1G0095700, Spipo4G0058700,
Spipo3G0013400, Spipo4G0116100, Spipo8G0036400, Spipo1G0004700, Spipo24G0022600, Spipo26G0013900, Spipo17G0012500, Spipo10G0009300, Spipo14G0042700, Spipo22G0023500, Spipo1G0066500, Spipo12G0005400, Spipo15G0019600, Spipo4G0025100, Spipo7G0060200, Spipo2G0092900, Spipo2G0077400, Spipo24G0001800, Spipo3G0080100, Spipo13G0049700, Spipo0G0183800, Spipo23G0018200, Spipo4G0002200, Spipo7G0052500, Spipo10G0017900,
Spipo12G0060800, Spipo0G0059400, Spipo7G0009100, Spipo20G0028000, Spipo6G0017000, Spipo3G0079500, Spipo10G0025300, Spipo0G0063400, Spipo8G0070500, Spipo9G0059900, Spipo11G0020800, Spipo26G0025900, Spipo6G0062200, Spipo17G0015200, Spipo6G0027300, Spipo4G0092900, Spipo8G0039000, Spipo8G0019400, Spipo1G0061400, Spipo4G0022700, Spipo5G0002700, Spipo16G0034400, Spipo12G0015800, Spipo7G0067100, Spipo14G0017900,
Spipo3G0011000, Spipo7G0010300, Spipo21G0026000, Spipo1G0017000, Spipo2G0051900, Spipo0G0047700, Spipo5G0008300, Spipo1G0065800, Spipo12G0055600, Spipo6G0068000, Spipo1G0115100, Spipo0G0117500, Spipo11G0043500, Spipo20G0020900, Spipo2G0033300, Spipo3G0031300, Spipo31G0008400, Spipo9G0028700, Spipo15G0020000, Spipo19G0032100, Spipo19G0001500, Spipo13G0014300, Spipo8G0008600, Spipo17G0003900, Spipo20G0025500,
Spipo21G0039100, Spipo1G0103900, Spipo8G0045100, Spipo4G0004300, Spipo5G0032200, Spipo20G0010600, Spipo23G0042900, Spipo3G0109000, Spipo7G0006400, Spipo10G0007400, Spipo4G0026100, Spipo12G0022800, Spipo2G0034500, Spipo32G0005900, Spipo1G0004600, Spipo23G0037900, Spipo23G0015500, Spipo0G0078300, Spipo9G0037300, Spipo9G0006800, Spipo29G0007200, Spipo14G0025300, Spipo14G0039900, Spipo0G0104700, Spipo8G0004000,
Spipo29G0026600, Spipo8G0050500, Spipo0G0117700, Spipo5G0046200, Spipo29G0007000, Spipo5G0052800, Spipo20G0023300, Spipo20G0025400, Spipo12G0031700, Spipo25G0000800, Spipo12G0049800, Spipo2G0011500, Spipo2G0049500, Spipo0G0186300, Spipo2G0040400, Spipo2G0025100, Spipo15G0005900, Spipo11G0043700, Spipo3G0005400, Spipo13G0005000, Spipo14G0051000, Spipo14G0054200, Spipo4G0030300, Spipo2G0027500, Spipo7G0050000,
Spipo18G0005900, Spipo20G0021800, Spipo17G0031000, Spipo16G0028700, Spipo3G0103700, Spipo7G0033100, Spipo22G0026900, Spipo8G0034200, Spipo5G0013800, Spipo0G0063800, Spipo4G0108000, Spipo7G0006100, Spipo28G0004700, Spipo28G0002200, Spipo17G0047200, Spipo23G0007100, Spipo19G0033300, Spipo16G0042200, Spipo5G0069400, Spipo9G0042000, Spipo30G0005100, Spipo1G0055800, Spipo0G0003000, Spipo1G0105100, Spipo25G0010900,
Spipo17G0029600, Spipo29G0023000, Spipo22G0010700, Spipo2G0107800, Spipo9G0052700, Spipo7G0046700, Spipo12G0055700, Spipo30G0011300, Spipo3G0008200, Spipo15G0010500, Spipo19G0011700, Spipo8G0024400, Spipo8G0010400, Spipo26G0004300, Spipo0G0100800, Spipo14G0040600, Spipo4G0014400, Spipo11G0043000, Spipo29G0009700, Spipo0G0068500, Spipo5G0057500, Spipo6G0034300, Spipo13G0009300, Spipo5G0016100, Spipo10G0056900,
Spipo8G0027700, Spipo12G0024700, Spipo20G0027700, Spipo12G0012900, Spipo23G0028900, Spipo6G0042900, Spipo7G0033500, Spipo13G0037300, Spipo1G0104800, Spipo0G0070800, Spipo16G0047000, Spipo1G0082900, Spipo1G0002400, Spipo9G0025300, Spipo21G0004500, Spipo26G0008700, Spipo0G0082500, Spipo14G0016300, Spipo8G0070600, Spipo29G0024200, Spipo3G0026300, Spipo0G0046100, Spipo1G0036500, Spipo12G0009700, Spipo3G0099600,
Spipo7G0017000, Spipo31G0009500, Spipo8G0027600, Spipo20G0007800, Spipo14G0004200, Spipo15G0044500, Spipo24G0008500, Spipo0G0115600, Spipo19G0020400, Spipo4G0077700, Spipo2G0015700, Spipo12G0046900, Spipo14G0059700, Spipo9G0042100, Spipo3G0093300, Spipo3G0028700, Spipo1G0057800, Spipo4G0005900, Spipo17G0036400, Spipo11G0048800
